Propanoate degradation in Acetobacter nitrogenifigens DSM 23921 = NBRC 105050

Class: Organic acid metabolism. Proteins placed by automatic annotation (unreviewed entries).

Member: methylisocitrate lyase (EC 4.1.3.30). Genes: prpB (ANI02nite_28620, A0A511XDE6)
  (2S,3R)-3-hydroxybutane-1,2,3-tricarboxylate = pyruvate + succinate [RHEA:16809]
